L-histidine biosynthesis in Bifidobacterium myosotis

Class: Amino-acid biosynthesis. Proteins placed by automatic annotation (unreviewed entries).

Sub-pathway: L-histidine from 5-phospho-alpha-D-ribose 1-diphosphate
Step 1 of 9: ATP phosphoribosyltransferase (EC 2.4.2.17). Genes: hisG (BMYO_2025, A0A261FDX5)
  1-(5-phospho-beta-D-ribosyl)-ATP + diphosphate = 5-phospho-alpha-D-ribose 1-diphosphate + ATP [RHEA:18473]
Step 2 of 9: phosphoribosyl-ATP diphosphatase (EC 3.6.1.31). Genes: hisE (BMYO_2026, A0A261FEE5)
  1-(5-phospho-beta-D-ribosyl)-ATP + H2O = 1-(5-phospho-beta-D-ribosyl)-5'-AMP + diphosphate + H(+) [RHEA:22828]
Step 3 of 9: phosphoribosyl-AMP cyclohydrolase (EC 3.5.4.19); phosphoribosyl-ATP diphosphatase (EC 3.6.1.31). Genes: hisI (BMYO_2050, A0A261FDL3)
  1-(5-phospho-beta-D-ribosyl)-5'-AMP + H2O = 1-(5-phospho-beta-D-ribosyl)-5-[(5-phospho-beta-D-ribosylamino)methylideneamino]imidazole-4-carboxamide [RHEA:20049]
  1-(5-phospho-beta-D-ribosyl)-ATP + H2O = 1-(5-phospho-beta-D-ribosyl)-5'-AMP + diphosphate + H(+) [RHEA:22828]
Step 4 of 9: 1-(5-phosphoribosyl)-5-[(5-phosphoribosylamino)methylideneamino]imidazole-4-carboxamide isomerase (EC 5.3.1.16). Genes: hisA (BMYO_1796, A0A261FFH8)
  1-(5-phospho-beta-D-ribosyl)-5-[(5-phospho-beta-D-ribosylamino)methylideneamino]imidazole-4-carboxamide = 5-[(5-phospho-1-deoxy-D-ribulos-1-ylimino)methylamino]-1-(5-phospho-beta-D-ribosyl)imidazole-4-carboxamide [RHEA:15469]
Step 5 of 9: imidazole glycerol-phosphate synthase (EC 4.3.2.10). Genes: hisF (BMYO_2051, A0A261FDN9)
  5-[(5-phospho-1-deoxy-D-ribulos-1-ylimino)methylamino]-1-(5-phospho-beta-D-ribosyl)imidazole-4-carboxamide + L-glutamine = D-erythro-1-(imidazol-4-yl)glycerol 3-phosphate + 5-amino-1-(5-phospho-beta-D-ribosyl)imidazole-4-carboxamide + L-glutamate + H(+) [RHEA:24793]
Step 5 of 9: imidazole glycerol-phosphate synthase (EC 4.3.2.10); glutaminase (EC 3.5.1.2). Genes: hisH (BMYO_1795, A0A261FF09)
  5-[(5-phospho-1-deoxy-D-ribulos-1-ylimino)methylamino]-1-(5-phospho-beta-D-ribosyl)imidazole-4-carboxamide + L-glutamine = D-erythro-1-(imidazol-4-yl)glycerol 3-phosphate + 5-amino-1-(5-phospho-beta-D-ribosyl)imidazole-4-carboxamide + L-glutamate + H(+) [RHEA:24793]
  L-glutamine + H2O = L-glutamate + NH4(+) [RHEA:15889]
Step 6 of 9: imidazoleglycerol-phosphate dehydratase (EC 4.2.1.19). Genes: hisB (BMYO_1793, A0A261FEW1)
  D-erythro-1-(imidazol-4-yl)glycerol 3-phosphate = 3-(imidazol-4-yl)-2-oxopropyl phosphate + H2O [RHEA:11040]
Step 7 of 9: histidinol-phosphate transaminase (EC 2.6.1.9). Genes: hisC (BMYO_1792, A0A261FEZ7)
  L-histidinol phosphate + 2-oxoglutarate = 3-(imidazol-4-yl)-2-oxopropyl phosphate + L-glutamate [RHEA:23744]
Step 9 of 9: histidinol dehydrogenase (EC 1.1.1.23). Genes: hisD (BMYO_1791, A0A261FF63)
  L-histidinol + 2 NAD(+) + H2O = L-histidine + 2 NADH + 3 H(+) [RHEA:20641]
